Organism: Microbacterium lushaniae. Proteins placed by automatic annotation (unreviewed entries).

Sub-pathway: L-glutamate 5-semialdehyde from L-glutamate
Step 1 of 2: glutamate 5-kinase (EC 2.7.2.11). Genes: proB (F6J85_09445, A0A5J6L4H9)
  L-glutamate + ATP = L-glutamyl 5-phosphate + ADP [RHEA:14877]
Step 2 of 2: glutamate-5-semialdehyde dehydrogenase (EC 1.2.1.41). Genes: proA (F6J85_09440, A0A5J6L453)
  L-glutamate 5-semialdehyde + phosphate + NADP(+) = L-glutamyl 5-phosphate + NADPH + H(+) [RHEA:19541]

Sub-pathway: L-proline from L-glutamate 5-semialdehyde
Step 1 of 1: pyrroline-5-carboxylate reductase (EC 1.5.1.2). Genes: proC (F6J85_14355, A0A5J6L749)
  L-proline + NADP(+) = (S)-1-pyrroline-5-carboxylate + NADPH + 2 H(+) [RHEA:14109]
  L-proline + NAD(+) = (S)-1-pyrroline-5-carboxylate + NADH + 2 H(+) [RHEA:14105]

Not placed at a step:
Other members. Genes: rocD (F6J85_15840, A0A5J6L7K3)

Pathway: L-proline biosynthesis (amino-acid biosynthesis) in Microbacterium lushaniae.
